L-valine degradation in Clarias magur

Class: Amino-acid degradation. Proteins placed by automatic annotation (unreviewed entries).

Member: 3-hydroxyisobutyrate dehydrogenase (EC 1.1.1.31). Genes: hibadh (DAT39_009188, A0A8J4X202)
  3-hydroxy-2-methylpropanoate + NAD(+) = 2-methyl-3-oxopropanoate + NADH + H(+) [RHEA:17681]
Member: 3-hydroxyisobutyryl-CoA hydrolase (EC 3.1.2.4). Genes: hibch (DAT39_006900, A0A8J4TS94)
  3-hydroxy-2-methylpropanoyl-CoA + H2O = 3-hydroxy-2-methylpropanoate + CoA + H(+) [RHEA:20888]
